EMBL GEMs Paracoccus contaminans RKI 16 01929T LMG 29738T CCM 8701T CIP 111112T: Pentose phosphate pathway
Organism: Paracoccus contaminans RKI 16 01929T LMG 29738T CCM 8701T CIP 111112T
11 reactions and 9 genes.
The model file names no subsystems; reactions are grouped by the subsystem or pathway that their identifiers have in BiGG, VMH, KEGG or MetaCyc, so a group may be only a fragment of its pathway.

- D-Glucose 6-phosphate + NADP+ ⇌ 6-phospho-D-glucono-1,5-lactone + H+ + NADPH in the cytosol. Glucose 6-phosphate dehydrogenase (EC 1.1.1.49), encoded by WP_085377990.1.
- 6-phospho-D-glucono-1,5-lactone + H2O → 6-Phospho-D-gluconate + H+ in the cytosol. 6-phosphogluconolactonase (EC 3.1.1.31), encoded by WP_085377991.1.
- 6-Phospho-D-gluconate → 2-Dehydro-3-deoxy-D-gluconate 6-phosphate + H2O in the cytosol. 6-phosphogluconate dehydratase (EC 4.2.1.12), encoded by WP_085378591.1.
- 2-Dehydro-3-deoxy-D-gluconate 6-phosphate → Glyceraldehyde 3-phosphate + Pyruvate in the cytosol. 2-dehydro-3-deoxy-phosphogluconate aldolase (EC 4.1.2.55), encoded by WP_085378251.1.
- Glyceraldehyde 3-phosphate + Sedoheptulose 7-phosphate ⇌ D-Erythrose 4-phosphate + D-Fructose 6-phosphate in the cytosol. Transaldolase (EC 2.2.1.2), encoded by WP_085376982.1.
- D-Erythrose 4-phosphate + D-Xylulose 5-phosphate ⇌ D-Fructose 6-phosphate + Glyceraldehyde 3-phosphate in the cytosol. Transketolase (EC 2.2.1.1), encoded by WP_085378607.1.
- Alpha-D-Ribose 5-phosphate + D-Xylulose 5-phosphate ⇌ Glyceraldehyde 3-phosphate + Sedoheptulose 7-phosphate in the cytosol. Transketolase (EC 2.2.1.1), encoded by WP_085378607.1.
- D-Glucose 6-phosphate ⇌ Beta D glucose 6 phosphate in the cytosol. Glucose 6 phosphate isomerase (EC 5.3.1.9), encoded by WP_085377992.1.
- NADP+ + Beta D glucose 6 phosphate → 6-phospho-D-glucono-1,5-lactone + H+ + NADPH in the cytosol. Beta-D-Glucose-6-phosphate NADP+ 1-oxoreductase (EC 1.1.1.49), encoded by WP_085377990.1.
- Alpha-D-Ribose 5-phosphate ⇌ D-Ribulose 5-phosphate in the cytosol. Ribose-5-phosphate isomerase (EC 5.3.1.6), encoded by WP_085378535.1.
- D-Ribulose 5-phosphate ⇌ D-Xylulose 5-phosphate in the cytosol. Ribulose 5-phosphate 3-epimerase (EC 5.1.3.1), encoded by WP_085378725.1.

Genes: WP_085378251.1, WP_085378591.1, WP_085377990.1, WP_085377992.1, WP_085377991.1, WP_085378725.1, WP_085378535.1, WP_085376982.1, WP_085378607.1